Organism: Aspergillus rambellii. Proteins placed by automatic annotation (unreviewed entries).

Sub-pathway: acetoacetate and fumarate from L-phenylalanine
Step 6 of 6: fumarylacetoacetase (EC 3.7.1.2). Genes: ARAM_004976 (A0A0F8U055), ARAM_006207 (A0A0F8V4M8)
  4-fumarylacetoacetate + H2O = acetoacetate + fumarate + H(+) [RHEA:10244]

Not placed at a step:
Other members. Genes: ARAM_006204 (A0A0F8V4R3), ARAM_006206 (A0A0F8XB27)

Pathway: L-phenylalanine degradation (amino-acid degradation) in Aspergillus rambellii.
